L-histidine degradation into L-glutamate in Bhargavaea ginsengi

Class: Amino-acid degradation. Proteins placed by automatic annotation (unreviewed entries).

Sub-pathway: N-formimidoyl-L-glutamate from L-histidine
Step 1 of 3: histidine ammonia-lyase (EC 4.3.1.3). Genes: hutH (SAMN04488127_2944, A0A1H7C745)
  L-histidine = trans-urocanate + NH4(+) [RHEA:21232]
Step 2 of 3: urocanate hydratase (EC 4.2.1.49). Genes: hutU (SAMN04488127_0473, A0A1H6TRP8)
  4-imidazolone-5-propanoate = trans-urocanate + H2O [RHEA:13101]
Step 3 of 3: imidazolonepropionase (EC 3.5.2.7). Genes: hutI (SAMN04488127_0472, A0A1H6THW2)
  4-imidazolone-5-propanoate + H2O = N-formimidoyl-L-glutamate [RHEA:23660]

Sub-pathway: L-glutamate from N-formimidoyl-L-glutamate (hydrolase route)
Step 1 of 1: formimidoylglutamase (EC 3.5.3.8). Genes: hutG (SAMN04488127_1678, A0A1H6YAK1)
  N-formimidoyl-L-glutamate + H2O = formamide + L-glutamate [RHEA:22492]
